NADH repair

Organism: Zea mays CML322
Source: MaizeGDB_E2P2_CML322 E2P2 pathway table (computationally predicted pathway/genome database)

Steps:
1. NADH + H2O => (R)-NADHX (RXN-12754; spontaneous)
2. (R)-NADHX => (S)-NADHX (EC 5.1.99.6; RXN-12752)
   enzyme: NAD(P)H-hydrate epimerase, encoded by Zm00025ab029090
3. NADH + H2O => (S)-NADHX (RXN-12753; spontaneous)
4. ATP + (S)-NADHX => H+ + phosphate + NADH + ADP (EC 4.2.1.93; 4.2.1.93-RXN)
   enzyme: ATP-dependent NAD(P)H-hydrate dehydratase, encoded by Zm00025ab174860
   follows step 2

Genes (2): Zm00025ab029090, Zm00025ab174860

Identifier: PWY-6938
Pathway class: Generation of Precursor Metabolites and Energy
Evidence in the reference record: computational

Summary (from the reference record of this pathway):
Studies in the 1950's have shown that glyceraldehyde 3-phosphate dehydrogenase slowly catalyzes the formation of a hydrated form of NADH, called NADHX, from NADH [PMID 13174589]. The equilibrium of this hydration reaction is in favor (100/1) of the hydrated form [PMID 3061454], making the reaction virtually irreversible. In addition, NADHX can be formed spontaneously from NADH under slightly acidic conditions.

NADHX and NADPHX are inhibitors of several dehydrogenases [PMID 9851831] and it is thus important to eliminate them. This is achieved by the enzyme ATP-dependent NAD(P)H-hydrate dehydratase which has been originally described from yeast [Meinhart56]. Upon identification of the yeast enzyme it was found that homologs are found in the overwhelming majority of eukaryotes and prokaryotes. The human and yeast enzymes also accept (S)-NADPHX, with higher maximal activity [PMID 21994945].

Since both (R)-NADHX and (S)-NADHX are formed, but ATP-dependent NAD(P)H-hydrate dehydratase can only accept the S-form, the R form needs to be epimerized to the S-form before it can converted back to NADH. This is achieved by the enzyme NADHX epimerase [PMID 21994945].

While the two enzymes are encoded by two different genes in yeast and humans, in Escherichia coli a single bifunctional protein (encoded by the YjeF gene) is responsible for catalyzing both reactions. However, that protein differs from the eukaryotic proteins by using ADP rather than ATP to drive the dehydration reaction [PMID 21994945].
